A KEGG organism pathway
Organism: Ancylobacter polymorphus (Prokaryotes > Bacteria > Alphaproteobacteria > Ancylobacter)
The steps and any description are KEGG's general ones. This genome's genes are matched to them by orthology.

Reaction sequence 1
Step 1: L-Glutamate => 4-Aminobutanoate. L-Glutamate <=> 4-Aminobutanoate + CO2 (R00261, EC 4.1.1.15). Catalysed by glutamate decarboxylase: K9D25_14345.
Step 2: 4-Aminobutanoate <=> Succinate semialdehyde. 4-Aminobutanoate + Pyruvate <=> Succinate semialdehyde + L-Alanine (R10178, EC 2.6.1.96). Catalysed by 4-aminobutyrate---pyruvate transaminase: K9D25_11270, K9D25_18425.
Step 3: Succinate semialdehyde => Succinate. Succinate semialdehyde + NAD+ + H2O <=> Succinate + NADH + H+ (R00713, EC 1.2.1.16). Catalysed by succinate-semialdehyde dehydrogenase / glutarate-semialdehyde dehydrogenase: K9D25_00980, K9D25_03935, K9D25_07735, K9D25_18535, K9D25_20015. Alternatively: Succinate semialdehyde + NADP+ + H2O <=> Succinate + NADPH + H+ (R00714, EC 1.2.1.16, 1.2.1.79). Catalysed by succinate-semialdehyde dehydrogenase / glutarate-semialdehyde dehydrogenase: K9D25_00980, K9D25_03935, K9D25_07735, K9D25_18535, K9D25_20015.

Further reactions
* L-Glutamate <=> Ammonia + 2-Oxoglutarate. L-Glutamate + NAD+ + H2O <=> 2-Oxoglutarate + Ammonia + NADH + H+ (R00243, EC 1.4.1.2). Catalysed by glutamate dehydrogenase: K9D25_10590.
* L-Glutamate <=> Ammonia + 2-Oxoglutarate. L-Glutamate + NADP+ + H2O <=> 2-Oxoglutarate + Ammonia + NADPH + H+ (R00248, EC 1.4.1.13). Catalysed by glutamate synthase (NADPH) large chain: gltB (K9D25_11045); glutamate synthase (NADPH) small chain: K9D25_11040.
* L-Glutamine + 2-Oxoglutarate => L-Glutamate. 2 L-Glutamate + NADP+ <=> L-Glutamine + 2-Oxoglutarate + NADPH + H+ (R00114, EC 1.4.1.13). Catalysed by glutamate synthase (NADPH) large chain: gltB; glutamate synthase (NADPH) small chain: K9D25_11040.
* L-Glutamate => L-Glutamine. ATP + L-Glutamate + Ammonia <=> ADP + Orthophosphate + L-Glutamine (R00253, EC 6.3.1.2). Catalysed by glutamine synthetase: K9D25_00740, K9D25_01450, glnA (K9D25_13695), K9D25_19295.
* L-Glutamine => Ammonia + L-Glutamate. L-Glutamine + H2O <=> L-Glutamate + Ammonia (R00256, EC 3.5.1.2, 6.3.5.5). Catalysed by glutaminase: K9D25_00750; carbamoyl-phosphate synthase large subunit: carB (K9D25_13135); carbamoyl-phosphate synthase small subunit: carA (K9D25_13155); phosphoribosylformylglycinamidine synthase subunit PurQ / glutaminase: purQ (K9D25_13935).
* L-Glutamine => Carbamoyl phosphate. 2 ATP + L-Glutamine + HCO3- + H2O <=> 2 ADP + Orthophosphate + L-Glutamate + Carbamoyl phosphate (R00575, EC 6.3.5.5). Catalysed by carbamoyl-phosphate synthase large subunit: carB; carbamoyl-phosphate synthase small subunit: carA.
* L-Glutamine => D-Glucosamine 6-phosphate. L-Glutamine + D-Fructose 6-phosphate <=> L-Glutamate + D-Glucosamine 6-phosphate (R00768, EC 2.6.1.16). Catalysed by glutamine---fructose-6-phosphate transaminase (isomerizing): glmS (K9D25_15150).
* L-Glutamine => 5-Phosphoribosylamine. 5-Phosphoribosylamine + Diphosphate + L-Glutamate <=> L-Glutamine + 5-Phospho-alpha-D-ribose 1-diphosphate + H2O (R01072, EC 2.4.2.14). Catalysed by amidophosphoribosyltransferase: purF (K9D25_18880).
* (S)-1-Pyrroline-5-carboxylate <=> L-Glutamate. (S)-1-Pyrroline-5-carboxylate + NAD+ + 2 H2O <=> L-Glutamate + NADH + H+ (R00707, EC 1.2.1.88). Catalysed by RHH-type transcriptional regulator, proline utilization regulon repressor / proline dehydrogenase / delta 1-pyrroline-5-carboxylate dehydrogenase: putA (K9D25_14350).
* (S)-1-Pyrroline-5-carboxylate <=> L-Glutamate. (S)-1-Pyrroline-5-carboxylate + NADP+ + 2 H2O <=> L-Glutamate + NADPH + H+ (R00708, EC 1.2.1.88). Catalysed by RHH-type transcriptional regulator, proline utilization regulon repressor / proline dehydrogenase / delta 1-pyrroline-5-carboxylate dehydrogenase: putA.
* L-Alanine => Pyruvate. L-Alanine + Glyoxylate <=> Pyruvate + Glycine (R00369, EC 2.6.1.44). Catalysed by alanine-glyoxylate transaminase / serine-glyoxylate transaminase / serine-pyruvate transaminase: K9D25_12360.
* L-Aspartate <=> Oxaloacetate. L-Aspartate + 2-Oxoglutarate <=> Oxaloacetate + L-Glutamate (R00355, EC 2.6.1.1). Catalysed by aspartate aminotransferase: K9D25_13075.
* L-Aspartate => Oxaloacetate. L-Aspartate + H2O + Oxygen <=> Oxaloacetate + Ammonia + Hydrogen peroxide (R00357, EC 1.4.3.16). Catalysed by L-aspartate oxidase: K9D25_00400.
* L-Asparagine => L-Aspartate. L-Asparagine + H2O <=> L-Aspartate + Ammonia (R00485, EC 3.5.1.1). Catalysed by L-asparaginase: K9D25_05330.
* L-Aspartate <=> D-Aspartate (R00491, EC 5.1.1.13). Catalysed by aspartate racemase: K9D25_16735.
* L-Aspartate <=> L-Asparagine. ATP + L-Aspartate + L-Glutamine + H2O <=> AMP + Diphosphate + L-Asparagine + L-Glutamate (R00578, EC 6.3.5.4). Catalysed by asparagine synthase (glutamine-hydrolysing): K9D25_02070, asnB (K9D25_08945), K9D25_16625.
* L-Aspartate => N6-(1,2-Dicarboxyethyl)-AMP. GTP + IMP + L-Aspartate <=> GDP + Orthophosphate + N6-(1,2-Dicarboxyethyl)-AMP (R01135, EC 6.3.4.4). Catalysed by adenylosuccinate synthase: K9D25_10250.
* N6-(1,2-Dicarboxyethyl)-AMP => Fumarate. N6-(1,2-Dicarboxyethyl)-AMP <=> Fumarate + AMP (R01083, EC 4.3.2.2). Catalysed by adenylosuccinate lyase: purB (K9D25_13960).
* L-Aspartate => N-Carbamoyl-L-aspartate. Carbamoyl phosphate + L-Aspartate <=> Orthophosphate + N-Carbamoyl-L-aspartate (R01397, EC 2.1.3.2). Catalysed by aspartate carbamoyltransferase catalytic subunit: K9D25_17310.
* L-Aspartate => N-(L-Arginino)succinate. ATP + L-Citrulline + L-Aspartate <=> AMP + Diphosphate + N-(L-Arginino)succinate (R01954, EC 6.3.4.5). Catalysed by argininosuccinate synthase: K9D25_07815.
* N-(L-Arginino)succinate => Fumarate. N-(L-Arginino)succinate <=> Fumarate + L-Arginine (R01086, EC 4.3.2.1). Catalysed by argininosuccinate lyase: argH (K9D25_07340).

This pathway is Alanine, aspartate and glutamate metabolism - Ancylobacter polymorphus.
KEGG pathway apol00250
Class: Metabolism > Amino acid metabolism

Modules complete in this genome
* GABA (gamma-Aminobutyrate) shunt (M00027)
